Organism: Sorghum bicolor
Source: MapMan bin assignment (PLAZA 5.0)

Genes assigned to this bin (3):
- LOC110433762 (glutamate dehydrogenase)
- LOC8055934 (glutamate dehydrogenase 2, mitochondrial)
- LOC8078593 (NADP-specific glutamate dehydrogenase)

MapMan bin: Nutrient uptake > nitrogen assimilation > glutamate deamination > glutamate dehydrogenase
Identifier: 25.1.5.1
Parent bin: Nutrient uptake > nitrogen assimilation > glutamate deamination
